A KEGG organism pathway
Organism: Sulfidibacter corallicola (Prokaryotes > Bacteria > Acidobacteriota > Sulfidibacter)
Derived from the reference map by orthology, which does not show that the pathway is active here.

## Interactions and regulation (reference wiring, genes placed by orthology)
* J3U87_34695 [iscS] group (J3U87_34695 [iscS], J3U87_08300 [iscS], J3U87_11870 [iscS], J3U87_16035 [iscS]) activates J3U87_16465 [TST].
* J3U87_20255 [moaD] binds moeB.
* J3U87_20255 [moaD] activates J3U87_20250 [MOCS2B].
* J3U87_34695 [iscS] group activates moeB.
* J3U87_34695 [iscS] group activates thiI.

## Genes
* J3U87_34695: cysteine desulfurase [K04487; EC 2.8.1.7]
* J3U87_08300: cysteine desulfurase [K04487; EC 2.8.1.7]
* J3U87_11870: cysteine desulfurase [K04487; EC 2.8.1.7]
* J3U87_16035: aminotransferase class V-fold PLP-dependent enzyme [K04487; EC 2.8.1.7]
* J3U87_16465: sulfurtransferase [K01011; EC 2.8.1.1, 2.8.1.2]
* mnmA (J3U87_26625): tRNA 2-thiouridine(34) synthase MnmA [K00566; EC 2.8.1.13]
* J3U87_20250: molybdenum cofactor biosynthesis protein MoaE [K03635; EC 2.8.1.12]
* moaA (J3U87_09765): GTP 3',8-cyclase MoaA [K03639; EC 4.1.99.22]
* J3U87_20255: MoaD/ThiS family protein [K03636]
* moeB (J3U87_21685): molybdopterin-synthase adenylyltransferase MoeB [K21147; EC 2.7.7.80, 2.7.7.-, 2.8.1.11, 2.8.1.-]
* moeB (J3U87_07345): molybdopterin-synthase adenylyltransferase MoeB [K21147; EC 2.7.7.80, 2.7.7.-, 2.8.1.11, 2.8.1.-]
* moaC (J3U87_10155): cyclic pyranopterin monophosphate synthase MoaC [K03637; EC 4.6.1.17]
* J3U87_21245: molybdenum cofactor biosynthesis protein [K03638; EC 2.7.7.75]
* thiI (J3U87_21130): tRNA 4-thiouridine(8) synthase ThiI [K03151; EC 2.8.1.4]
* thiS (J3U87_14030): sulfur carrier protein ThiS [K03154]

Name of this pathway: Sulfur relay system - Sulfidibacter corallicola
KEGG pathway scor04122
Class: Genetic Information Processing > Folding, sorting and degradation
